Ubiquinone and other terpenoid-quinone biosynthesis - Anopheles maculipalpis
KEGG pathway amap00130
Organism: Anopheles maculipalpis (Eukaryotes > Animals > Insects > Diptera)
The steps and any description are KEGG's general ones. This genome's genes are matched to them by orthology.
Only part of this genome's gene assignments is listed here.
Class: Metabolism > Metabolism of cofactors and vitamins

Ubiquinone biosynthesis, eukaryotes, 4-hydroxybenzoate + polyprenyl-PP => ubiquinone (module M00128, partly present):
1. 4-Hydroxybenzoate + all-trans-Polyprenyl diphosphate => 4-Hydroxy-3-polyprenylbenzoate. all-trans-Polyprenyl diphosphate + 4-Hydroxybenzoate <=> 4-Hydroxy-3-polyprenylbenzoate + Diphosphate (R05000, EC 2.5.1.39). Catalysed by 4-hydroxybenzoate polyprenyltransferase: Coq2 (126558064).
2. 4-Hydroxy-3-polyprenylbenzoate => 3,4-Dihydroxy-5-polyprenylbenzoate. 4-Hydroxy-3-polyprenylbenzoate + 2 Reduced [2Fe-2S] ferredoxin + Oxygen + 2 H+ <=> 3,4-Dihydroxy-5-polyprenylbenzoate + 2 Oxidized [2Fe-2S] ferredoxin + H2O (R08770, EC 1.14.15.45). Catalysed by 4-hydroxy-3-polyprenylbenzoate 5-hydroxylase / 2-methoxy-6-polyprenylphenol 4-hydroxylase: Coq6 (126557602).
3. 3,4-Dihydroxy-5-polyprenylbenzoate => 3-Methoxy-4-hydroxy-5-polyprenylbenzoate. 3,4-Dihydroxy-5-polyprenylbenzoate + S-Adenosyl-L-methionine <=> 3-Methoxy-4-hydroxy-5-polyprenylbenzoate + S-Adenosyl-L-homocysteine (R08771, EC 2.1.1.114). Catalysed by polyprenyldihydroxybenzoate methyltransferase / 3-demethylubiquinol 3-O-methyltransferase: 126556244, 126556254.
4. 3-Methoxy-4-hydroxy-5-polyprenylbenzoate => 2-Polyprenyl-6-methoxyphenol. Reaction R08772.
5. 2-Polyprenyl-6-methoxyphenol => 2-Methoxy-6-all-trans-polyprenyl-1,4-benzoquinol. 2-Polyprenyl-6-methoxyphenol + 2 Reduced [2Fe-2S] ferredoxin + Oxygen + 2 H+ <=> 2-Methoxy-6-all-trans-polyprenyl-1,4-benzoquinol + 2 Oxidized [2Fe-2S] ferredoxin + H2O (R13426, EC 1.14.15.46). Catalysed by 4-hydroxy-3-polyprenylbenzoate 5-hydroxylase / 2-methoxy-6-polyprenylphenol 4-hydroxylase: Coq6.
6. 2-Methoxy-6-all-trans-polyprenyl-1,4-benzoquinol => 5-Methoxy-2-methyl-3-(all-trans-polyprenyl)benzene-1,4-diol. S-Adenosyl-L-methionine + 2-Methoxy-6-all-trans-polyprenyl-1,4-benzoquinol <=> S-Adenosyl-L-homocysteine + 5-Methoxy-2-methyl-3-(all-trans-polyprenyl)benzene-1,4-diol (R09737, EC 2.1.1.201). Catalysed by 2-methoxy-6-polyprenyl-1,4-benzoquinol methylase: Coq5 (126556246).
7. 5-Methoxy-2-methyl-3-(all-trans-polyprenyl)benzene-1,4-diol <=> 2-Polyprenyl-3-methyl-6-methoxy-1,4-benzoquinone. Reaction R13456.
8. 2-Polyprenyl-3-methyl-6-methoxy-1,4-benzoquinone => 2-Polyprenyl-3-methyl-5-hydroxy-6-methoxy-1,4-benzoquinone. 2-Polyprenyl-3-methyl-6-methoxy-1,4-benzoquinone + NADH + Oxygen <=> 2-Polyprenyl-3-methyl-5-hydroxy-6-methoxy-1,4-benzoquinone + NAD+ + H2O (R13408, EC 1.14.13.253). Catalysed by 3-demethoxyubiquinone 3-hydroxylase (NADH): Coq7 (126560789), 126563096.
9. 2-Polyprenyl-3-methyl-5-hydroxy-6-methoxy-1,4-benzoquinone <=> Ubiquinone. 2-Polyprenyl-3-methyl-5-hydroxy-6-methoxy-1,4-benzoquinone + S-Adenosyl-L-methionine <=> Ubiquinone + S-Adenosyl-L-homocysteine (R08781, EC 2.1.1.64). Catalysed by polyprenyldihydroxybenzoate methyltransferase / 3-demethylubiquinol 3-O-methyltransferase: 126556244, 126556254.

Further reactions:
* Phylloquinol => Vitamin K1 epoxide. Gla protein + Vitamin K1 epoxide + H2O <=> Gla protein precursor + Phylloquinol + CO2 + Oxygen (R05144, EC 4.1.1.90). Catalysed by vitamin K-dependent gamma-carboxylase: 126561778.
* Vitamin K1 epoxide => Phylloquinone. Phylloquinone + Oxidized dithiothreitol + H2O <=> Vitamin K1 epoxide + Dithiothreitol (R03511, EC 1.17.4.4). Catalysed by vitamin-K-epoxide reductase (warfarin-sensitive): Vkor (126560948).
* Menaquinol => 2,3-Epoxymenaquinone. 2,3-Epoxymenaquinone + Gla protein + H2O <=> Menaquinol + Gla protein precursor + CO2 + Oxygen (R09991, EC 4.1.1.90). Catalysed by vitamin K-dependent gamma-carboxylase: 126561778.
* 2,3-Epoxymenaquinone => Menaquinone. 2,3-Epoxymenaquinone + Dithiothreitol <=> Menaquinone + Oxidized dithiothreitol + H2O (R09992, EC 1.17.4.4). Catalysed by vitamin-K-epoxide reductase (warfarin-sensitive): Vkor.
* L-Tyrosine => 3-(4-Hydroxyphenyl)pyruvate. L-Tyrosine + 2-Oxoglutarate <=> 3-(4-Hydroxyphenyl)pyruvate + L-Glutamate (R00734, EC 2.6.1.5). Catalysed by tyrosine aminotransferase: Tat (126557786).
* 3-(4-Hydroxyphenyl)pyruvate => Homogentisate. 3-(4-Hydroxyphenyl)pyruvate + Oxygen <=> Homogentisate + CO2 (R02521, EC 1.13.11.27). Catalysed by 4-hydroxyphenylpyruvate dioxygenase: 126562453.
* 4-Coumarate => p-Coumaroyl-CoA. ATP + 4-Coumarate + CoA <=> AMP + Diphosphate + p-Coumaroyl-CoA (R01616, EC 6.2.1.12). Catalysed by 4-coumarate--CoA ligase: 126556819, 126556880, pdgy (126557500), 126557646, 126557657, 126557659, 126557680, 126557681, 126560609, 126563915, 126565856.
* 2-Hexaprenyl-3-methyl-5-hydroxy-6-methoxy-1,4-benzoquinone => Ubiquinone. 2-Hexaprenyl-3-methyl-5-hydroxy-6-methoxy-1,4-benzoquinone + S-Adenosyl-L-methionine <=> Ubiquinone-6 + S-Adenosyl-L-homocysteine (R02175, EC 2.1.1.64). Catalysed by polyprenyldihydroxybenzoate methyltransferase / 3-demethylubiquinol 3-O-methyltransferase: 126556244, 126556254.
* S-Adenosyl-L-methionine + 3-Demethylubiquinone-9 <=> S-Adenosyl-L-homocysteine + Ubiquinone-9 (R07235, EC 2.1.1.64). Catalysed by polyprenyldihydroxybenzoate methyltransferase / 3-demethylubiquinol 3-O-methyltransferase: 126556244, 126556254.
* 2-Polyprenyl-6-methoxyphenol + Oxygen <=> 2-Polyprenyl-6-methoxy-1,4-benzoquinone + H2O (R08773, EC 1.14.13.-). Catalysed by 4-hydroxy-3-polyprenylbenzoate 5-hydroxylase / 2-methoxy-6-polyprenylphenol 4-hydroxylase: Coq6.
* 2-Polyprenyl-6-methoxy-1,4-benzoquinone + S-Adenosyl-L-methionine <=> 2-Polyprenyl-3-methyl-6-methoxy-1,4-benzoquinone + S-Adenosyl-L-homocysteine (R08774). Catalysed by 2-methoxy-6-polyprenyl-1,4-benzoquinol methylase: Coq5.
